AGORA2 Bacteroides uniformis ERR2221138: Plant polysaccharide degradation
Organism: Bacteroides uniformis ERR2221138
16 reactions and 7 genes.

1. arabinotriose arabinosidase, periplasmatic (ARABASE3epp)
   Arabinotriose + 2 H2O => 3 L-arabinose  (periplasm)

2. Arabinogalactan degradation by beta-galactosidase, endo-arabinofuranosidase and beta-glucuronidase, extracellular/periplasmatic,... <Preview truncated at 128 characters> (ARABINOGALASEepp)
   Larch arabinogalactan + 659 H2O => 92 L-arabinose + 552 D-Galactose + 15 D-glucuronate + 15 H+  (periplasm)

3. alpha-dextrin endo-1,6-alpha-glucosidase/ pullulanase, periplasmatic (DEXTRAN40epp)
   Dextran 40, 1,6-alpha-D-Glucan + 40 H2O => 40 Maltose  (periplasm)

4. Galactomannan degradation, assumed extracellular, periplasmatic (GALMANNAN_DEGepp)
   Carob galactomannan + 999 H2O => 220 D-Galactose + 780 D-Mannose  (periplasm)

5. Glucomannan degradation, assumed extracellular, periplasmatic (GLCMANNAN_DEGepp)
   Konjac glucomannan + 428 H2O => 286 D-Galactose + 143 D-glucose  (periplasm)

6. Inulin degradation, extracellular, periplasmatic (INULINASEepp)
   25 H2O + Chicory inulin => 25 D-Fructose + Kestopentaose (4 fru, 1 glc inulin-type fructo-oligosaccharide)  (periplasm)

7. Lichenin degradation, assumed extracellular, periplasmatic (LICHN_DEGepp)
   169 H2O + Lichenin from Icelandic moss => 170 D-glucose  (periplasm)

8. Laminarinase (extracellular), periplasmatic (LMNepp)
   14 H2O + laminarin (n=30 repeat units, beta -1,3 glc) => 15 Laminaribiose  (periplasm)

9. laminaribiase (extracellular), periplasmatic (LMN2epp)
   H2O + Laminaribiose => 2 D-glucose  (periplasm)

10. Pectic galactan (potato) diffusion periplasmatic (PECTICGALtex)
   Pectic galactan (potato), gal: arab-L: rmn: galur = 78: 9: 4: 9 (www.megazyme.com). Assumed to consist of 100 sugars per macromo... <Preview truncated at 128 characters> [extracellular space] <=> Pectic galactan (potato), gal: arab-L: rmn: galur = 78: 9: 4: 9 (www.megazyme.com). Assumed to consist of 100 sugars per macromo... <Preview truncated at 128 characters> [periplasm]

11. Pectic galactan (potato) degradation, extracellular, periplasmatic (PECTICGALASEepp)
   99 H2O + Pectic galactan (potato), gal: arab-L: rmn: galur = 78: 9: 4: 9 (www.megazyme.com). Assumed to consist of 100 sugars per macromo... <Preview truncated at 128 characters> => 2 Acetate + 9 L-arabinose + 78 D-Galactose + 9 D-Galacturonate + 2 methanol + 4 L-Rhamnose  (periplasm)

12. a-galactosidase (stachyose) (STYSGH), EC 3.2.1.22
   H2O + Stachyose <=> D-Galactose + Raffinose  (cytosol)
   Genes: ERR2221138.contigs.RAST.CDS.4074 or ERR2221138.contigs.RAST.CDS.1070 or ERR2221138.contigs.RAST.CDS.1480 or ERR2221138.contigs.RAST.CDS.3269 or ERR2221138.contigs.RAST.CDS.4073
   MetaNetX MNXR35877

13. Raffinose galactohydrolase (RAFGH), EC 3.2.1.22
   H2O + Raffinose => D-Galactose + Sucrose  (cytosol)
   Genes: ERR2221138.contigs.RAST.CDS.4073 or ERR2221138.contigs.RAST.CDS.3269 or ERR2221138.contigs.RAST.CDS.1480 or ERR2221138.contigs.RAST.CDS.1070 or ERR2221138.contigs.RAST.CDS.4074
   MetaNetX MNXR32322

14. sucrose hydrolyzing enzyme (SUCR), EC 3.2.1.26
   H2O + Sucrose => D-Fructose + D-glucose  (cytosol)
   MetaNetX MNXR93687

15. raffinose hydrolyzing enzyme (RAFH), EC 3.2.1.26
   H2O + Raffinose => D-Fructose + Melibiose  (cytosol)
   Genes: ERR2221138.contigs.RAST.CDS.786 or ERR2221138.contigs.RAST.CDS.787
   MetaNetX MNXR84097

16. a-galactosidase (melibiose) (GALS3), EC 3.2.1.22
   H2O + Melibiose => D-Galactose + D-glucose  (cytosol)
   Genes: ERR2221138.contigs.RAST.CDS.4073 or ERR2221138.contigs.RAST.CDS.3269 or ERR2221138.contigs.RAST.CDS.1480 or ERR2221138.contigs.RAST.CDS.1070 or ERR2221138.contigs.RAST.CDS.4074
   MetaNetX MNXR93706

Genes: ERR2221138.contigs.RAST.CDS.4073, ERR2221138.contigs.RAST.CDS.3269, ERR2221138.contigs.RAST.CDS.1480, ERR2221138.contigs.RAST.CDS.1070, ERR2221138.contigs.RAST.CDS.4074, ERR2221138.contigs.RAST.CDS.786, ERR2221138.contigs.RAST.CDS.787